Synthesis and degradation of ketone bodies in unclassified Clostridiales 5 (metagenomic species pangenome msp_0269)
Subsystem of Gut microbiome atlas model msp_0269, a genome-scale metabolic model of unclassified Clostridiales 5 (metagenomic species pangenome msp_0269). It holds 3 reactions.
The model file names no subsystems; reactions are grouped by the subsystem or pathway that their identifiers have in BiGG, VMH, KEGG or MetaCyc, so a group may be only a fragment of its pathway.

1. (S)-3-Hydroxy-3-methylglutaryl-CoA acetoacetate-lyase (rxn00991), EC 4.1.3.4
   HMG-CoA <-> Acetyl-CoA + Acetoacetate  (cytosol)

2. Succinyl-CoA:3-oxo-acid CoA-transferase (rxn00290), EC 2.8.3.5
   Succinyl-CoA + Acetoacetate <-> Succinate + Acetoacetyl-CoA  (cytosol)

3. (R)-3-Hydroxybutanoate:NAD+ oxidoreductase (rxn00992), EC 1.1.1.30
   NAD + (R)-3-Hydroxybutanoate <-> NADH + H+ + Acetoacetate  (cytosol)